Organism: Paenibacillus uliginis N3/975. Proteins placed by automatic annotation (unreviewed entries).

Sub-pathway: L-threonine from L-aspartate
Step 1 of 5: aspartate kinase (EC 2.7.2.4). Genes: SAMN05661091_2071 (A0A1X7HAA6), SAMN05661091_3839 (A0A1X7HJD7)
  L-aspartate + ATP = 4-phospho-L-aspartate + ADP [RHEA:23776]
Step 2 of 5: aspartate-semialdehyde dehydrogenase (EC 1.2.1.11). Genes: asd (SAMN05661091_2070, A0A1X7HAN5)
  L-aspartate 4-semialdehyde + phosphate + NADP(+) = 4-phospho-L-aspartate + NADPH + H(+) [RHEA:24284]
Step 3 of 5: homoserine dehydrogenase (EC 1.1.1.3). Genes: SAMN05661091_4554 (A0A1X7HNM6)
  L-homoserine + NADP(+) = L-aspartate 4-semialdehyde + NADPH + H(+) [RHEA:15761]
Step 4 of 5: homoserine kinase (EC 2.7.1.39). Genes: thrB (SAMN05661091_4552, A0A1X7HNX6)
  L-homoserine + ATP = O-phospho-L-homoserine + ADP + H(+) [RHEA:13985]
Step 5 of 5: threonine synthase (EC 4.2.3.1). Genes: SAMN05661091_4553 (A0A1X7HM63)
  O-phospho-L-homoserine + H2O = L-threonine + phosphate [RHEA:10840]

Pathway: L-threonine biosynthesis (amino-acid biosynthesis) in Paenibacillus uliginis N3/975.
